AGORA2 Klebsiella pneumoniae CHS153: Pentose and glucuronate interconversions
Organism: Klebsiella pneumoniae CHS153
18 reactions and 19 genes.
Reactions are grouped by the subsystem they have in other AGORA2 strains.

1. arabinose-5-phosphate isomerase, EC 5.3.1.13
   D-ribulose 5-phosphate(2-) ⇌ D-Arabinose 5-phosphate  (cytoplasm)
   Genes: Klebsiella_pneumoniae_CHS153__.RAST.CDS.4851

2. D-arabitol dehydrogenase, EC 1.1.1.11
   D-Arabitol + NAD+ ⇌ H+ + NADH + D-xylulose  (cytoplasm)
   Genes: Klebsiella_pneumoniae_CHS153__.RAST.CDS.3637

3. xylose isomerase, EC 5.3.1.5
   aldehydo-D-xylose ⇌ D-xylulose  (cytoplasm)
   Genes: Klebsiella_pneumoniae_CHS153__.RAST.CDS.5191 or Klebsiella_pneumoniae_CHS153__.RAST.CDS.1774

4. L-arabinitol:NADP oxidoreductase, EC 1.1.1.21
   L-arabinitol + NADP+ ⇌ L-arabinose + H+ + NADPH  (cytoplasm)

5. L-arabinose isomerase, EC 5.3.1.4
   L-arabinose ⇌ L-Ribulose  (cytoplasm)
   Genes: Klebsiella_pneumoniae_CHS153__.RAST.CDS.1978

6. altronate hydrolase, EC 4.2.1.7
   D-Altronate → 2-Dehydro-3-deoxy-D-gluconate + H2O  (cytoplasm)
   Genes: Klebsiella_pneumoniae_CHS153__.RAST.CDS.4760

7. 2-dehydro-3-deoxygluconokinase, EC 2.7.1.178, 2.7.1.45
   2-Dehydro-3-deoxy-D-gluconate + ATP → 2-Dehydro-3-deoxy-D-gluconate 6-phosphate + ADP + H+  (cytoplasm)
   Genes: Klebsiella_pneumoniae_CHS153__.RAST.CDS.5135

8. glucuronate isomerase (D-glucuronate), EC 5.3.1.12
   D-glucuronate ⇌ D-Fructuronate  (cytoplasm)
   Genes: Klebsiella_pneumoniae_CHS153__.RAST.CDS.4761

9. Mannonate oxidoreductase, EC 1.1.1.57
   D-Mannonate + NAD+ ⇌ D-Fructuronate + H+ + NADH  (cytoplasm)
   Genes: Klebsiella_pneumoniae_CHS153__.RAST.CDS.211

10. glucuronate isomerase (D-galacturonate), EC 5.3.1.12
   D-Galacturonate ⇌ D-Tagaturonate  (cytoplasm)
   Genes: Klebsiella_pneumoniae_CHS153__.RAST.CDS.4761

11. tagaturonate reductase, EC 1.1.1.58
   D-Altronate + NAD+ ⇌ H+ + NADH + D-Tagaturonate  (cytoplasm)
   Genes: Klebsiella_pneumoniae_CHS153__.RAST.CDS.1860 or Klebsiella_pneumoniae_CHS153__.RAST.CDS.140

12. 3-keto-L-gulonate 6-phosphate decarboxylase, EC 4.1.1.85
   3-keto-L-gulonate-6-phosphate + H+ → CO2 + L-Xylulose 5-phosphate  (cytoplasm)
   Genes: Klebsiella_pneumoniae_CHS153__.RAST.CDS.2569

13. L-ribulose-5-phosphate 3-epimerase
   L-Ribulose 5-phosphate ⇌ L-Xylulose 5-phosphate  (cytoplasm)
   Genes: Klebsiella_pneumoniae_CHS153__.RAST.CDS.2570

14. Lacaldehyde reductase (R-propane-1,2-diol forming), NADPH, EC 1.1.1.21
   H+ + (R)-lactaldehyde + NADPH ⇌ (R)-propane-1,2-diol + NADP+  (cytoplasm)
   Genes: Klebsiella_pneumoniae_CHS153__.RAST.CDS.4388

15. D-mannonate hydrolyase, EC 4.2.1.8
   D-Mannonate → 2-Dehydro-3-deoxy-D-gluconate + H2O  (cytoplasm)
   Genes: Klebsiella_pneumoniae_CHS153__.RAST.CDS.3701 or Klebsiella_pneumoniae_CHS153__.RAST.CDS.4864

16. L-ribulose-phosphate 4-epimerase, EC 5.1.3.4
   L-Ribulose 5-phosphate ⇌ D-xylulose 5-phosphate(2-)  (cytoplasm)
   Genes: Klebsiella_pneumoniae_CHS153__.RAST.CDS.1977

17. ribitol dehydrogenase, EC 1.1.1.56
   NAD+ + D-ribitol ⇌ H+ + NADH + D-ribulose  (cytoplasm)
   Genes: Klebsiella_pneumoniae_CHS153__.RAST.CDS.3640

18. Rhamnulokinase, EC 2.7.1.5
   ATP + L-xylulose ⇌ ADP + H+ + L-Xylulose 1-phosphate  (cytoplasm)
   Genes: Klebsiella_pneumoniae_CHS153__.RAST.CDS.2197

Genes: Klebsiella_pneumoniae_CHS153__.RAST.CDS.4851, Klebsiella_pneumoniae_CHS153__.RAST.CDS.3637, Klebsiella_pneumoniae_CHS153__.RAST.CDS.4760, Klebsiella_pneumoniae_CHS153__.RAST.CDS.1978, Klebsiella_pneumoniae_CHS153__.RAST.CDS.5135, Klebsiella_pneumoniae_CHS153__.RAST.CDS.4761, Klebsiella_pneumoniae_CHS153__.RAST.CDS.2569, Klebsiella_pneumoniae_CHS153__.RAST.CDS.4388, Klebsiella_pneumoniae_CHS153__.RAST.CDS.211, Klebsiella_pneumoniae_CHS153__.RAST.CDS.3701, Klebsiella_pneumoniae_CHS153__.RAST.CDS.4864, Klebsiella_pneumoniae_CHS153__.RAST.CDS.2570, Klebsiella_pneumoniae_CHS153__.RAST.CDS.1977, Klebsiella_pneumoniae_CHS153__.RAST.CDS.3640, Klebsiella_pneumoniae_CHS153__.RAST.CDS.2197, Klebsiella_pneumoniae_CHS153__.RAST.CDS.1860, Klebsiella_pneumoniae_CHS153__.RAST.CDS.140, Klebsiella_pneumoniae_CHS153__.RAST.CDS.5191, Klebsiella_pneumoniae_CHS153__.RAST.CDS.1774